Galactose metabolism in Snodgrassella alvi

Class: Carbohydrate metabolism. Proteins placed by automatic annotation (unreviewed entries).

Member: UDP-glucose 4-epimerase (EC 5.1.3.2). Genes: BHC54_01250 (A0A2N9X984)
  UDP-alpha-D-glucose = UDP-alpha-D-galactose [RHEA:22168]
